Regulon: Zpz_sc00024.1.g00520.1.sm.mk targets (part 1 of 2)
Species: Zoysia pacifica
Database: PlantRegMap

Genes with the motif in their promoter (1049):
Zpz_sc00644.1.g00140.1.sm.mk, Zpz_sc00448.1.g00080.1.sm.mk, Zpz_sc05158.1.g00010.1.sm.mk, Zpz_sc00632.1.g00170.1.am.mk, Zpz_sc03623.1.g00030.1.sm.mk, Zpz_sc00111.1.g00330.1.sm.mkhc, Zpz_sc00351.1.g00070.1.am.mk, Zpz_sc02191.1.g00140.1.am.mk, Zpz_sc00750.1.g00070.1.am.mk, Zpz_sc00382.1.g00180.1.am.mk, Zpz_sc01969.1.g00060.1.am.mk, Zpz_sc03095.1.g00010.1.am.mk, Zpz_sc00055.1.g00380.1.sm.mkhc, Zpz_sc00374.1.g00210.1.am.mk, Zpz_sc00889.1.g00320.1.sm.mk, Zpz_sc01615.1.g00070.1.am.mk, Zpz_sc01011.1.g00040.1.am.mk, Zpz_sc04179.1.g00010.1.am.mk, Zpz_sc01192.1.g00110.1.am.mk, Zpz_sc02686.1.g00100.1.am.mk, Zpz_sc01325.1.g00030.1.es.mkhc, Zpz_sc03424.1.g00050.1.am.mk, Zpz_sc00242.1.g00420.1.sm.mk, Zpz_sc01230.1.g00140.1.am.mk, Zpz_sc00311.1.g00170.1.sm.mkhc,
Zpz_sc00924.1.g00080.1.am.mkhc, Zpz_sc00541.1.g00040.1.am.mk, Zpz_sc00351.1.g00340.1.am.mk, Zpz_sc01890.1.g00010.1.am.mk, Zpz_sc03678.1.g00060.1.am.mk, Zpz_sc00094.1.g00220.1.am.mk, Zpz_sc00844.1.g00160.1.sm.mk, Zpz_sc05928.1.g00010.1.sm.mk, Zpz_sc03681.1.g00030.1.am.mk, Zpz_sc00052.1.g00210.1.sm.mkhc, Zpz_sc02153.1.g00120.1.sm.mkhc, Zpz_sc00117.1.g00540.1.sm.mk, Zpz_sc01816.1.g00030.1.am.mk, Zpz_sc00035.1.g00090.1.am.mk, Zpz_sc01211.1.g00260.1.sm.mkhc, Zpz_sc01529.1.g00020.1.am.mk, Zpz_sc00724.1.g00090.1.sm.mkhc, Zpz_sc00927.1.g00230.1.am.mk, Zpz_sc00640.1.g00020.1.am.mk, Zpz_sc01258.1.g00020.1.am.mk, Zpz_sc00418.1.g00050.1.am.mk, Zpz_sc04154.1.g00010.1.am.mk, Zpz_sc01124.1.g00240.1.sm.mk, Zpz_sc03072.1.g00080.1.am.mk, Zpz_sc01579.1.g00200.1.am.mk,
Zpz_sc00694.1.g00060.1.am.mk, Zpz_sc03273.1.g00050.1.sm.mkhc, Zpz_sc02653.1.g00010.1.sm.mkhc, Zpz_sc00027.1.g01090.1.sm.mkhc, Zpz_sc02417.1.g00010.1.am.mk, Zpz_sc01417.1.g00130.1.am.mkhc, Zpz_sc01431.1.g00110.1.sm.mk, Zpz_sc00263.1.g00390.1.am.mkhc, Zpz_sc02741.1.g00070.1.am.mk, Zpz_sc00336.1.g00170.1.sm.mk, Zpz_sc00947.1.g00250.1.sm.mk, Zpz_sc00865.1.g00160.1.am.mk, Zpz_sc01472.1.g00010.1.sm.mk, Zpz_sc00210.1.g00300.1.am.mk, Zpz_sc00174.1.g00480.1.sm.mkhc, Zpz_sc00040.1.g00480.1.am.mk, Zpz_sc06811.1.g00010.1.am.mk, Zpz_sc00998.1.g00040.1.am.mk, Zpz_sc04150.1.g00020.1.am.mkhc, Zpz_sc03345.1.g00030.1.am.mk, Zpz_sc02883.1.g00010.1.sm.mkhc, Zpz_sc00334.1.g00370.1.sm.mkhc, Zpz_sc00291.1.g00220.1.sm.mk, Zpz_sc00039.1.g00040.1.am.mk, Zpz_sc01907.1.g00070.1.am.mk,
Zpz_sc02086.1.g00020.1.am.mk, Zpz_sc05353.1.g00030.1.am.mk, Zpz_sc01866.1.g00070.1.am.mk, Zpz_sc00057.1.g00390.1.sm.mk, Zpz_sc01126.1.g00230.1.am.mk, Zpz_sc00864.1.g00020.1.sm.mk, Zpz_sc00085.1.g00050.1.am.mk, Zpz_sc02598.1.g00100.1.am.mk, Zpz_sc01340.1.g00010.1.am.mk, Zpz_sc00569.1.g00140.1.sm.mkhc, Zpz_sc01578.1.g00180.1.sm.mk, Zpz_sc01845.1.g00080.1.sm.mk, Zpz_sc03130.1.g00040.1.am.mk, Zpz_sc01608.1.g00180.1.am.mkhc, Zpz_sc00865.1.g00180.1.am.mk, Zpz_sc04360.1.g00050.1.am.mk, Zpz_sc02708.1.g00040.1.sm.mk, Zpz_sc01019.1.g00120.1.sm.mk, Zpz_sc01228.1.g00150.1.am.mk, Zpz_sc00418.1.g00030.1.am.mk, Zpz_sc06994.1.g00010.1.am.mk, Zpz_sc09873.1.g00010.1.sm.mk, Zpz_sc03074.1.g00010.1.am.mk, Zpz_sc00188.1.g00370.1.am.mk, Zpz_sc03149.1.g00030.1.sm.mk,
Zpz_sc00001.1.g01880.1.am.mk, Zpz_sc00381.1.g00010.1.sm.mk, Zpz_sc02553.1.g00060.1.am.mk, Zpz_sc01184.1.g00020.1.sm.mkhc, Zpz_sc02508.1.g00130.1.am.mkhc, Zpz_sc04401.1.g00030.1.am.mk, Zpz_sc04597.1.g00020.1.sm.mk, Zpz_sc00017.1.g01260.1.am.mk, Zpz_sc00650.1.g00020.1.am.mk, Zpz_sc01504.1.g00140.1.am.mk, Zpz_sc05247.1.g00020.1.sm.mk, Zpz_sc03278.1.g00030.1.am.mk, Zpz_sc00706.1.g00120.1.sm.mk, Zpz_sc00113.1.g00150.1.es.mkhc, Zpz_sc00784.1.g00020.1.sm.mk, Zpz_sc00784.1.g00070.1.sm.mk, Zpz_sc01101.1.g00210.1.sm.mkhc, Zpz_sc00467.1.g00060.1.am.mk, Zpz_sc01132.1.g00020.1.am.mk, Zpz_sc01714.1.g00090.1.sm.mk, Zpz_sc00518.1.g00060.1.sm.mkhc, Zpz_sc01091.1.g00020.1.sm.mk, Zpz_sc00332.1.g00200.1.sm.mk, Zpz_sc01282.1.g00150.1.sm.mk, Zpz_sc01064.1.g00170.1.am.mk,
Zpz_sc00703.1.g00090.1.am.mk, Zpz_sc00174.1.g00570.1.sm.mkhc, Zpz_sc03110.1.g00030.1.sm.mkhc, Zpz_sc00970.1.g00200.1.am.mk, Zpz_sc02948.1.g00010.1.am.mk, Zpz_sc01744.1.g00020.1.sm.mkhc, Zpz_sc00017.1.g00880.1.es.mkhc, Zpz_sc00599.1.g00040.1.am.mk, Zpz_sc01118.1.g00140.1.sm.mk, Zpz_sc04493.1.g00020.1.am.mk, Zpz_sc00181.1.g00590.1.sm.mk, Zpz_sc00124.1.g00090.1.am.mk, Zpz_sc01215.1.g00030.1.sm.mkhc, Zpz_sc00145.1.g00250.1.sm.mkhc, Zpz_sc01001.1.g00100.1.am.mk, Zpz_sc02948.1.g00020.1.am.mk, Zpz_sc01279.1.g00030.1.sm.mk, Zpz_sc01415.1.g00080.1.am.mk, Zpz_sc01230.1.g00050.1.am.mk, Zpz_sc03780.1.g00050.1.am.mk, Zpz_sc03152.1.g00060.1.am.mk, Zpz_sc00194.1.g00150.1.am.mk, Zpz_sc01703.1.g00020.1.am.mk, Zpz_sc01966.1.g00060.1.am.mk, Zpz_sc02836.1.g00020.1.am.mk,
Zpz_sc01046.1.g00120.1.sm.mkhc, Zpz_sc00175.1.g00640.1.am.mk, Zpz_sc01410.1.g00020.1.am.mk, Zpz_sc00389.1.g00310.1.am.mk, Zpz_sc01132.1.g00040.1.sm.mk, Zpz_sc00195.1.g00230.1.am.mk, Zpz_sc00004.1.g01310.1.am.mk, Zpz_sc00137.1.g00120.1.sm.mk, Zpz_sc05513.1.g00020.1.am.mk, Zpz_sc00194.1.g00100.1.sm.mkhc, Zpz_sc01229.1.g00170.1.sm.mkhc, Zpz_sc00004.1.g01440.1.am.mk, Zpz_sc00588.1.g00210.1.es.mkhc, Zpz_sc02949.1.g00070.1.am.mk, Zpz_sc02291.1.g00020.1.sm.mkhc, Zpz_sc00964.1.g00290.1.sm.mkhc, Zpz_sc02187.1.g00030.1.am.mk, Zpz_sc00517.1.g00180.1.am.mk, Zpz_sc01132.1.g00030.1.am.mk, Zpz_sc01185.1.g00250.1.sm.mk, Zpz_sc00175.1.g00490.1.am.mk, Zpz_sc03307.1.g00010.1.am.mk, Zpz_sc03881.1.g00020.1.am.mkhc, Zpz_sc00604.1.g00100.1.am.mk, Zpz_sc00898.1.g00080.1.sm.mk,
Zpz_sc00055.1.g00770.1.am.mk, Zpz_sc04016.1.g00030.1.sm.mkhc, Zpz_sc00932.1.g00210.1.am.mk, Zpz_sc02784.1.g00010.1.am.mk, Zpz_sc01882.1.g00040.1.am.mkhc, Zpz_sc00304.1.g00110.1.am.mk, Zpz_sc00333.1.g00080.1.am.mk, Zpz_sc03612.1.g00020.1.am.mk, Zpz_sc01205.1.g00210.1.sm.mk, Zpz_sc01707.1.g00230.1.sm.mk, Zpz_sc00649.1.g00070.1.sm.mkhc, Zpz_sc01430.1.g00110.1.sm.mkhc, Zpz_sc00554.1.g00300.1.am.mk, Zpz_sc02998.1.g00070.1.am.mk, Zpz_sc06563.1.g00010.1.am.mk, Zpz_sc00957.1.g00220.1.sm.mk, Zpz_sc00110.1.g00510.1.am.mk, Zpz_sc00586.1.g00180.1.sm.mkhc, Zpz_sc02125.1.g00170.1.am.mk, Zpz_sc01485.1.g00130.1.am.mk, Zpz_sc01241.1.g00160.1.am.mk, Zpz_sc02346.1.g00030.1.am.mk, Zpz_sc05412.1.g00010.1.sm.mkhc, Zpz_sc01747.1.g00060.1.sm.mk, Zpz_sc01460.1.g00110.1.am.mk,
Zpz_sc00226.1.g00040.1.am.mk, Zpz_sc00161.1.g00030.1.sm.mkhc, Zpz_sc00825.1.g00040.1.am.mk, Zpz_sc00288.1.g00300.1.am.mk, Zpz_sc00241.1.g00140.1.sm.mkhc, Zpz_sc04319.1.g00020.1.sm.mkhc, Zpz_sc00667.1.g00010.1.sm.mk, Zpz_sc01442.1.g00040.1.am.mk, Zpz_sc00740.1.g00220.1.sm.mkhc, Zpz_sc01033.1.g00050.1.sm.mk, Zpz_sc00250.1.g00180.1.am.mk, Zpz_sc00289.1.g00130.1.am.mk, Zpz_sc07596.1.g00010.1.am.mk, Zpz_sc00832.1.g00040.1.am.mkhc, Zpz_sc04247.1.g00050.1.am.mk, Zpz_sc00266.1.g00390.1.am.mk, Zpz_sc02602.1.g00030.1.am.mk, Zpz_sc02026.1.g00020.1.sm.mk, Zpz_sc00349.1.g00120.1.am.mk, Zpz_sc01467.1.g00010.1.sm.mkhc, Zpz_sc00162.1.g00190.1.am.mk, Zpz_sc03222.1.g00050.1.sm.mkhc, Zpz_sc00296.1.g00180.1.am.mk, Zpz_sc00226.1.g00240.1.am.mk, Zpz_sc00996.1.g00060.1.am.mk,
Zpz_sc00266.1.g00050.1.am.mk, Zpz_sc04650.1.g00020.1.am.mk, Zpz_sc06090.1.g00010.1.am.mk, Zpz_sc00024.1.g00410.1.am.mk, Zpz_sc04247.1.g00060.1.am.mk, Zpz_sc01486.1.g00060.1.am.mk, Zpz_sc00787.1.g00150.1.am.mk, Zpz_sc00894.1.g00120.1.am.mkhc, Zpz_sc02018.1.g00030.1.am.mk, Zpz_sc01766.1.g00030.1.am.mk, Zpz_sc00016.1.g01330.1.am.mk, Zpz_sc00206.1.g00150.1.sm.mk, Zpz_sc03556.1.g00040.1.am.mkhc, Zpz_sc00139.1.g00290.1.sm.mk, Zpz_sc05861.1.g00010.1.am.mk, Zpz_sc03573.1.g00020.1.am.mk, Zpz_sc02209.1.g00030.1.am.mk, Zpz_sc01181.1.g00100.1.sm.mk, Zpz_sc00080.1.g00050.1.sm.mk, Zpz_sc04879.1.g00010.1.am.mk, Zpz_sc00717.1.g00060.1.sm.mkhc, Zpz_sc00219.1.g00310.1.am.mk, Zpz_sc02084.1.g00130.1.am.mk, Zpz_sc02573.1.g00060.1.sm.mk, Zpz_sc00246.1.g00020.1.am.mk,
Zpz_sc00060.1.g00130.1.am.mk, Zpz_sc00171.1.g00680.1.sm.mkhc, Zpz_sc00295.1.g00160.1.sm.mk, Zpz_sc02377.1.g00080.1.am.mk, Zpz_sc02016.1.g00050.1.am.mk, Zpz_sc02902.1.g00030.1.am.mk, Zpz_sc00564.1.g00130.1.sm.mkhc, Zpz_sc02118.1.g00160.1.am.mk, Zpz_sc02389.1.g00030.1.am.mk, Zpz_sc01484.1.g00150.1.sm.mk, Zpz_sc00772.1.g00280.1.am.mk, Zpz_sc02349.1.g00130.1.sm.mk, Zpz_sc01925.1.g00120.1.am.mkhc, Zpz_sc03973.1.g00030.1.sm.mkhc, Zpz_sc00777.1.g00270.1.am.mk, Zpz_sc01440.1.g00130.1.am.mk, Zpz_sc00171.1.g00120.1.sm.mk, Zpz_sc00797.1.g00180.1.am.mk, Zpz_sc02339.1.g00020.1.am.mk, Zpz_sc00941.1.g00020.1.sm.mk, Zpz_sc04560.1.g00020.1.sm.mkhc, Zpz_sc00261.1.g00180.1.am.mk, Zpz_sc01126.1.g00100.1.sm.mk, Zpz_sc00026.1.g00430.1.am.mk, Zpz_sc00511.1.g00190.1.am.mk,
Zpz_sc00149.1.g00380.1.sm.mk, Zpz_sc00027.1.g00980.1.am.mk, Zpz_sc00380.1.g00050.1.am.mkhc, Zpz_sc01590.1.g00030.1.am.mkhc, Zpz_sc00618.1.g00060.1.am.mk, Zpz_sc02232.1.g00060.1.am.mk, Zpz_sc05429.1.g00030.1.am.mk, Zpz_sc04966.1.g00020.1.am.mk, Zpz_sc03594.1.g00060.1.am.mk, Zpz_sc01343.1.g00110.1.am.mk, Zpz_sc03292.1.g00030.1.es.mkhc, Zpz_sc00004.1.g00690.1.sm.mk, Zpz_sc00034.1.g00060.1.sm.mk, Zpz_sc01164.1.g00040.1.am.mkhc, Zpz_sc01721.1.g00130.1.sm.mk, Zpz_sc00192.1.g00290.1.sm.mk, Zpz_sc00322.1.g00260.1.sm.mkhc, Zpz_sc00563.1.g00090.1.am.mk, Zpz_sc00171.1.g00210.1.sm.mk, Zpz_sc00657.1.g00130.1.sm.mk, Zpz_sc00016.1.g00090.1.sm.mkhc, Zpz_sc00372.1.g00360.1.sm.mk, Zpz_sc00013.1.g00330.1.am.mk, Zpz_sc00150.1.g00390.1.am.mk, Zpz_sc02091.1.g00070.1.am.mk,
Zpz_sc00797.1.g00220.1.sm.mk, Zpz_sc01526.1.g00100.1.sm.mk, Zpz_sc00001.1.g02150.1.am.mk, Zpz_sc00029.1.g00620.1.sm.mkhc, Zpz_sc00005.1.g00540.1.am.mk, Zpz_sc03259.1.g00070.1.sm.mkhc, Zpz_sc01065.1.g00180.1.am.mk, Zpz_sc01374.1.g00080.1.am.mk, Zpz_sc00289.1.g00040.1.sm.mkhc, Zpz_sc00703.1.g00080.1.am.mk, Zpz_sc00124.1.g00130.1.am.mk, Zpz_sc00530.1.g00180.1.sm.mk, Zpz_sc00529.1.g00300.1.sm.mk, Zpz_sc00145.1.g00480.1.am.mk, Zpz_sc04262.1.g00010.1.sm.mk, Zpz_sc01519.1.g00080.1.sm.mk, Zpz_sc05165.1.g00020.1.am.mkhc, Zpz_sc02249.1.g00040.1.am.mk, Zpz_sc00662.1.g00090.1.am.mk, Zpz_sc00058.1.g00290.1.sm.mk, Zpz_sc00379.1.g00270.1.am.mk, Zpz_sc00697.1.g00120.1.sm.mkhc, Zpz_sc01251.1.g00090.1.am.mk, Zpz_sc00918.1.g00050.1.am.mkhc, Zpz_sc00993.1.g00110.1.am.mk,
Zpz_sc02758.1.g00030.1.sm.mk, Zpz_sc01845.1.g00050.1.am.mk, Zpz_sc00030.1.g01030.1.sm.mkhc, Zpz_sc02791.1.g00020.1.sm.mk, Zpz_sc00732.1.g00050.1.sm.mk, Zpz_sc00242.1.g00330.1.sm.mkhc, Zpz_sc05078.1.g00010.1.am.mk, Zpz_sc00854.1.g00210.1.sm.mkhc, Zpz_sc00348.1.g00190.1.sm.mkhc, Zpz_sc00306.1.g00150.1.sm.mkhc, Zpz_sc01853.1.g00090.1.am.mk, Zpz_sc03225.1.g00030.1.am.mk, Zpz_sc00083.1.g00410.1.am.mk, Zpz_sc01033.1.g00040.1.am.mkhc, Zpz_sc00657.1.g00310.1.am.mk, Zpz_sc01373.1.g00160.1.sm.mkhc, Zpz_sc00122.1.g00090.1.am.mk, Zpz_sc00719.1.g00030.1.sm.mk, Zpz_sc01258.1.g00010.1.am.mk, Zpz_sc00042.1.g00180.1.am.mk, Zpz_sc01077.1.g00150.1.es.mkhc, Zpz_sc05395.1.g00010.1.am.mk, Zpz_sc04150.1.g00030.1.sm.mk, Zpz_sc03140.1.g00060.1.sm.mk, Zpz_sc00630.1.g00020.1.am.mk,
Zpz_sc00140.1.g00090.1.am.mk, Zpz_sc00030.1.g00100.1.am.mk, Zpz_sc03946.1.g00060.1.sm.mkhc, Zpz_sc00422.1.g00320.1.am.mk, Zpz_sc00777.1.g00260.1.am.mk, Zpz_sc00554.1.g00270.1.am.mk, Zpz_sc01952.1.g00100.1.am.mk, Zpz_sc00227.1.g00230.1.am.mkhc, Zpz_sc03097.1.g00030.1.am.mk, Zpz_sc00141.1.g00450.1.am.mk, Zpz_sc01733.1.g00140.1.am.mk, Zpz_sc00756.1.g00190.1.am.mk, Zpz_sc00226.1.g00030.1.am.mk, Zpz_sc00308.1.g00090.1.am.mk, Zpz_sc01789.1.g00150.1.sm.mkhc, Zpz_sc02080.1.g00070.1.am.mk, Zpz_sc00142.1.g00510.1.sm.mk, Zpz_sc00257.1.g00530.1.am.mk, Zpz_sc01173.1.g00120.1.am.mk, Zpz_sc01692.1.g00090.1.es.mkhc, Zpz_sc01354.1.g00070.1.am.mk, Zpz_sc01502.1.g00110.1.am.mk, Zpz_sc06774.1.g00010.1.am.mk, Zpz_sc02883.1.g00070.1.am.mk, Zpz_sc05015.1.g00020.1.am.mk,
Zpz_sc01224.1.g00130.1.am.mk, Zpz_sc00053.1.g00120.1.am.mk, Zpz_sc00158.1.g00440.1.am.mkhc, Zpz_sc00072.1.g00460.1.sm.mk, Zpz_sc00403.1.g00390.1.am.mk, Zpz_sc00045.1.g00740.1.am.mk, Zpz_sc00007.1.g01060.1.sm.mkhc, Zpz_sc02361.1.g00060.1.am.mkhc, Zpz_sc00528.1.g00130.1.sm.mk, Zpz_sc00644.1.g00160.1.sm.mk, Zpz_sc00661.1.g00080.1.sm.mkhc, Zpz_sc00393.1.g00230.1.am.mk, Zpz_sc02688.1.g00020.1.sm.mkhc, Zpz_sc00521.1.g00150.1.sm.mk, Zpz_sc00110.1.g00130.1.sm.mkhc, Zpz_sc02923.1.g00040.1.am.mk, Zpz_sc00657.1.g00250.1.es.mkhc, Zpz_sc02528.1.g00010.1.am.mk, Zpz_sc01176.1.g00100.1.am.mk, Zpz_sc00020.1.g00040.1.sm.mkhc, Zpz_sc00310.1.g00180.1.sm.mk, Zpz_sc01271.1.g00120.1.am.mk, Zpz_sc00551.1.g00070.1.am.mk, Zpz_sc04036.1.g00030.1.am.mk, Zpz_sc00438.1.g00320.1.sm.mk,
Zpz_sc01134.1.g00160.1.am.mk, Zpz_sc00286.1.g00360.1.sm.mkhc, Zpz_sc00724.1.g00070.1.am.mk, Zpz_sc00137.1.g00100.1.am.mk, Zpz_sc00361.1.g00190.1.sm.mkhc, Zpz_sc00403.1.g00380.1.am.mkhc, Zpz_sc01869.1.g00050.1.sm.mk, Zpz_sc02515.1.g00010.1.am.mk, Zpz_sc00472.1.g00060.1.am.mkhc, Zpz_sc00156.1.g00210.1.sm.mk, Zpz_sc05837.1.g00010.1.sm.mk, Zpz_sc00510.1.g00100.1.am.mk, Zpz_sc00121.1.g00130.1.am.mkhc, Zpz_sc04244.1.g00030.1.am.mk, Zpz_sc00414.1.g00250.1.sm.mk, Zpz_sc00498.1.g00090.1.am.mk, Zpz_sc02365.1.g00030.1.sm.mk, Zpz_sc00838.1.g00330.1.sm.mk, Zpz_sc00048.1.g00010.1.sm.mk, Zpz_sc05217.1.g00020.1.am.mk, Zpz_sc01070.1.g00090.1.sm.mk, Zpz_sc02600.1.g00060.1.sm.mkhc, Zpz_sc02443.1.g00040.1.am.mk, Zpz_sc02869.1.g00060.1.am.mk, Zpz_sc00274.1.g00470.1.am.mk,
Zpz_sc06300.1.g00020.1.sm.mkhc, Zpz_sc00026.1.g01140.1.sm.mk, Zpz_sc00644.1.g00150.1.sm.mk, Zpz_sc00889.1.g00290.1.sm.mkhc, Zpz_sc01973.1.g00090.1.am.mk, Zpz_sc01411.1.g00220.1.am.mk, Zpz_sc00669.1.g00090.1.sm.mk, Zpz_sc01525.1.g00030.1.am.mkhc, Zpz_sc04222.1.g00010.1.am.mk, Zpz_sc03855.1.g00040.1.sm.mkhc, Zpz_sc01101.1.g00220.1.sm.mk, Zpz_sc01907.1.g00060.1.sm.mk, Zpz_sc01974.1.g00030.1.sm.mkhc, Zpz_sc00008.1.g00580.1.sm.mk, Zpz_sc00123.1.g00220.1.am.mk, Zpz_sc00770.1.g00050.1.am.mk, Zpz_sc00503.1.g00010.1.am.mk, Zpz_sc00772.1.g00160.1.sm.mkhc, Zpz_sc00002.1.g00240.1.sm.mk, Zpz_sc00480.1.g00050.1.am.mk, Zpz_sc00120.1.g00090.1.am.mkhc, Zpz_sc02211.1.g00060.1.sm.mk, Zpz_sc00966.1.g00240.1.am.mkhc, Zpz_sc00244.1.g00310.1.am.mk, Zpz_sc01175.1.g00080.1.am.mk,
Zpz_sc00372.1.g00050.1.am.mk, Zpz_sc00408.1.g00080.1.am.mk, Zpz_sc02365.1.g00020.1.am.mk, Zpz_sc03049.1.g00030.1.sm.mk, Zpz_sc00587.1.g00070.1.am.mk, Zpz_sc00350.1.g00110.1.sm.mk, Zpz_sc00113.1.g00550.1.am.mk, Zpz_sc00931.1.g00190.1.am.mk, Zpz_sc00534.1.g00220.1.am.mk, Zpz_sc04254.1.g00020.1.sm.mk, Zpz_sc02451.1.g00020.1.am.mk, Zpz_sc00793.1.g00020.1.sm.mk, Zpz_sc00006.1.g00470.1.am.mkhc, Zpz_sc07756.1.g00010.1.am.mk, Zpz_sc01966.1.g00070.1.sm.mk, Zpz_sc05265.1.g00010.1.am.mk, Zpz_sc01315.1.g00030.1.am.mk, Zpz_sc00739.1.g00160.1.sm.mk, Zpz_sc05586.1.g00010.1.sm.mkhc, Zpz_sc00613.1.g00050.1.sm.mk, Zpz_sc00765.1.g00050.1.am.mkhc, Zpz_sc00774.1.g00030.1.am.mkhc, Zpz_sc01677.1.g00110.1.sm.mkhc, Zpz_sc00491.1.g00060.1.sm.mkhc, Zpz_sc00686.1.g00300.1.am.mk,
Zpz_sc00929.1.g00180.1.sm.mkhc, Zpz_sc00974.1.g00030.1.am.mk, Zpz_sc00702.1.g00020.1.am.mk, Zpz_sc00006.1.g00580.1.sm.mk, Zpz_sc01756.1.g00090.1.sm.mkhc, Zpz_sc00307.1.g00190.1.am.mk, Zpz_sc01978.1.g00120.1.sm.mkhc, Zpz_sc00042.1.g00170.1.am.mk, Zpz_sc01332.1.g00090.1.am.mk, Zpz_sc05431.1.g00010.1.am.mk, Zpz_sc00310.1.g00170.1.sm.mk, Zpz_sc00228.1.g00100.1.am.mk, Zpz_sc00001.1.g03110.1.am.mk, Zpz_sc02601.1.g00040.1.am.mk, Zpz_sc01202.1.g00260.1.am.mk, Zpz_sc00226.1.g00050.1.am.mk, Zpz_sc00700.1.g00290.1.am.mk, Zpz_sc00706.1.g00130.1.sm.mkhc, Zpz_sc02745.1.g00020.1.sm.mk, Zpz_sc03861.1.g00010.1.sm.mk, Zpz_sc03050.1.g00030.1.sm.mkhc, Zpz_sc00158.1.g00450.1.am.mk, Zpz_sc02655.1.g00110.1.sm.mk, Zpz_sc00016.1.g01300.1.sm.mk, Zpz_sc02879.1.g00030.1.am.mk,
Zpz_sc00534.1.g00110.1.am.mk, Zpz_sc01549.1.g00060.1.am.mk, Zpz_sc00379.1.g00260.1.am.mk, Zpz_sc00107.1.g00100.1.sm.mkhc, Zpz_sc00695.1.g00020.1.am.mk, Zpz_sc01010.1.g00130.1.am.mk, Zpz_sc00119.1.g00110.1.sm.mkhc, Zpz_sc04453.1.g00010.1.sm.mk, Zpz_sc00785.1.g00100.1.am.mk, Zpz_sc02391.1.g00050.1.sm.mkhc, Zpz_sc02289.1.g00010.1.am.mk, Zpz_sc01540.1.g00080.1.am.mk, Zpz_sc02395.1.g00110.1.am.mk, Zpz_sc00660.1.g00140.1.sm.mk, Zpz_sc01330.1.g00040.1.am.mk, Zpz_sc01293.1.g00060.1.am.mk, Zpz_sc02010.1.g00010.1.am.mk, Zpz_sc01305.1.g00200.1.am.mk, Zpz_sc01411.1.g00110.1.am.mk, Zpz_sc00039.1.g00590.1.sm.mk, Zpz_sc00563.1.g00370.1.am.mk, Zpz_sc01437.1.g00010.1.am.mk, Zpz_sc00001.1.g00690.1.sm.mk, Zpz_sc04132.1.g00010.1.am.mk, Zpz_sc02851.1.g00040.1.sm.mkhc
